Tetrahydrofolate biosynthesis in Neptunomonas qingdaonensis

Class: Cofactor biosynthesis. Proteins placed by automatic annotation (unreviewed entries).

Sub-pathway: 2-amino-4-hydroxy-6-hydroxymethyl-7,8-dihydropteridine diphosphate from 7,8-dihydroneopterin triphosphate
Step 3 of 4: dihydroneopterin aldolase (EC 4.1.2.25); 7,8-dihydroneopterin epimerase (EC 5.1.99.8). Genes: SAMN05216175_102129 (A0A1I2N1K3)
  7,8-dihydroneopterin = 6-hydroxymethyl-7,8-dihydropterin + glycolaldehyde [RHEA:10540]
  7,8-dihydroneopterin = 7,8-dihydromonapterin [RHEA:45328]

Sub-pathway: 7,8-dihydrofolate from 2-amino-4-hydroxy-6-hydroxymethyl-7,8-dihydropteridine diphosphate and 4-aminobenzoate
Step 1 of 2: dihydropteroate synthase (EC 2.5.1.15). Genes: SAMN05216175_1209 (A0A1I2VZH4)
  (7,8-dihydropterin-6-yl)methyl diphosphate + 4-aminobenzoate = 7,8-dihydropteroate + diphosphate [RHEA:19949]
Step 2 of 2: tetrahydrofolate synthase (EC 6.3.2.17); dihydrofolate synthase (EC 6.3.2.12). Genes: SAMN05216175_11489 (A0A1I2V302)
  (6S)-5,6,7,8-tetrahydrofolyl-(gamma-L-Glu)(n) + L-glutamate + ATP = (6S)-5,6,7,8-tetrahydrofolyl-(gamma-L-Glu)(n+1) + ADP + phosphate + H(+) [RHEA:10580]
  7,8-dihydropteroate + L-glutamate + ATP = 7,8-dihydrofolate + ADP + phosphate + H(+) [RHEA:23584]
  (6R)-5,10-methylenetetrahydrofolyl-(gamma-L-Glu)(n) + L-glutamate + ATP = (6R)-5,10-methylenetetrahydrofolyl-(gamma-L-Glu)(n+1) + ADP + phosphate + H(+) [RHEA:51912]
  10-formyltetrahydrofolyl-(gamma-L-Glu)(n) + L-glutamate + ATP = 10-formyltetrahydrofolyl-(gamma-L-Glu)(n+1) + ADP + phosphate + H(+) [RHEA:51904]

Sub-pathway: 5,6,7,8-tetrahydrofolate from 7,8-dihydrofolate
Step 1 of 1: dihydrofolate reductase (EC 1.5.1.3). Genes: SAMN05216175_11857 (A0A1I2VQ86)
  (6S)-5,6,7,8-tetrahydrofolate + NADP(+) = 7,8-dihydrofolate + NADPH + H(+) [RHEA:15009]

Not placed at a step:
Other members. Genes: SAMN05216175_102128 (A0A1I2N249), SAMN05216175_12029 (A0A1I2VWJ3)
